Signaling by Activin

Organism: Gallus gallus
Source: Reactome R-GGA-1502540

Inferred computationally, by protein orthology, from the curated human pathway; names of forms and residue numbers follow that pathway's proteins.

References, PMID: 8721982, 16636301, 8622651, 22651914

Parent pathway: Signaling by TGFB family members
Contains the pathways:
- Antagonism of Activin by Follistatin

Steps in order:

(1) Activin A,AB,B binds Activin Receptor ACVR2A,B:ACVR1B
2 ACVR2A,B [plasma membrane] + 2 ACVR1B [plasma membrane] + Activin A,AB,B [extracellular region] → Activin A,AB,B:ACVR2A,B:ACVR1B [plasma membrane]
Negative regulators: INHIBIN-A:TGFBR3:ACVR2A [plasma membrane]
Where:
  ACVR2A,B = any of ACVR2A, ACVR2B
  Activin A,AB,B = any of INHBA dimer, INHBA:INHBB, INHBB dimer
  INHBA dimer = complex of 2 INHBA
  INHBA:INHBB = complex of INHBB, INHBA
  INHBB dimer = complex of 2 INHBB
  Activin A,AB,B:ACVR2A,B:ACVR1B = complex of 2 ACVR2A,B, 2 ACVR1B, Activin A,AB,B
  INHIBIN-A:TGFBR3:ACVR2A = complex of ACVR2A, INHIBIN-A:TGFBR3
  INHIBIN-A:TGFBR3 = complex of TGFBR3, INHIBIN-A
  INHIBIN-A = complex of INHBA, INHA
References, PMID: 8622651, 11117535, 10746731, 12493742, 8196624, 9032295
Next: step 2

(2) ACVR2A,B (ActRIIA,B) phosphorylates ACVR1B (ActRIB, ALK4) in response to Activin
12 ATP [cytosol] + Activin A,AB,B:ACVR2A,B:ACVR1B [plasma membrane] → 12 ADP [cytosol] + Activin A,AB,B:ACVR2A,B:p-ACVR1B [plasma membrane]
Catalysed by: Activin A,AB,B:ACVR2A,B:ACVR1B [plasma membrane], protein serine/threonine kinase activity (active unit: ACVR2A,B) (EC 2.7.11.-)
Where:
  Activin A,AB,B:ACVR2A,B:p-ACVR1B = complex of 2 ACVR2A,B, 2 p-4S,T188,T206-ACVR1B, Activin A,AB,B
  p-4S,T188,T206-ACVR1B: with O-phospho-L-serine at 187, O-phospho-L-threonine at 188, O-phospho-L-serine at 189, O-phospho-L-serine at 191, O-phospho-L-serine at 193, O-phospho-L-threonine at 206
References, PMID: 8721982, 8622651, 15123686, 9459292, 11117535
Next: step 3

(3) Phosphorylation of SMAD2,3 by Activin:Activin Receptor
2 ATP + SMAD2,3 → 2 ADP + p-S465,467-SMAD2,p-S423,425-SMAD3
Compartment: cytosol
Catalysed by: Activin:ACVR2A,B:p-ACVR1B,C [plasma membrane], protein serine/threonine kinase activity (active unit: p-ACVR1B,C) (EC 2.7.11.-)
Where:
  SMAD2,3 = any of Homologues of SMAD2, SMAD3
  Homologues of SMAD2 = any of LOC769000, SMAD2
  p-S465,467-SMAD2,p-S423,425-SMAD3 = any of Homologues of p-S465,S467-SMAD2, p-S423,S425-SMAD3
  Homologues of p-S465,S467-SMAD2 = any of phospho-LOC769000 {O-phospho-L-serine at 465, O-phospho-L-serine at 467}, phospho-SMAD2 {O-phospho-L-serine at 465, O-phospho-L-serine at 467}
  p-S423,S425-SMAD3: with O-phospho-L-serine at 423, O-phospho-L-serine at 425
  Activin:ACVR2A,B:p-ACVR1B,C = any of Activin A,AB,B:ACVR2A,B:p-ACVR1B, Activin AB,B:ACVR2A,B:p-ACVR1C
  Activin AB,B:ACVR2A,B:p-ACVR1C = complex of Activin AB,B, 2 ACVR2A,B, 2 phospho-ACVR1C
  Activin AB,B = any of INHBA:INHBB, INHBB dimer
  phospho-ACVR1C: with O-phospho-L-threonine at 194, O-phospho-L-threonine at 175, O-phospho-L-serine at 177, O-phospho-L-serine at 179, O-phospho-L-serine at 181
References, PMID: 18951876, 16140969, 17906079, 18166170, 15087470
Next: step 4

(4) Phosphorylated SMAD2 and SMAD3 form a complex with SMAD4
3 Homologues of SMAD4 + 3 p-S465,467-SMAD2,p-S423,425-SMAD3 → p-2S-SMAD2,3:SMAD4
Compartment: cytosol
Where:
  Homologues of SMAD4 = any of LOC121108244, SMAD4
  p-2S-SMAD2,3:SMAD4 = any of p-2S-SMAD2:p-2S-SMAD2:SMAD4, p-2S-SMAD2:p-2S-SMAD3:SMAD4, p-2S-SMAD3:p-2S-SMAD3:SMAD4
  p-2S-SMAD2:p-2S-SMAD2:SMAD4 = complex of 2 Homologues of p-S465,S467-SMAD2, Homologues of SMAD4
  p-2S-SMAD2:p-2S-SMAD3:SMAD4 = complex of Homologues of p-S465,S467-SMAD2, Homologues of SMAD4, p-S423,S425-SMAD3
  p-2S-SMAD3:p-2S-SMAD3:SMAD4 = complex of Homologues of SMAD4, 2 p-S423,S425-SMAD3
References, PMID: 11779505, 17272273, 9311995, 9670020, 11779503, 15350224
Follows, from another pathway: Phosphorylated SMAD2/3 dissociates from TGFBR (in TGF-beta receptor signaling activates SMADs)
Next: step 5
Leads on, in another pathway, to: WWTR1 binds SMAD2/3:SMAD4 heterotrimer (in SMAD2/SMAD3:SMAD4 heterotrimer regulates transcription)

(5) The SMAD2/3:SMAD4 complex transfers to the nucleus
p-2S-SMAD2,3:SMAD4 [cytosol] → p-2S-SMAD2,3:SMAD4 [nucleoplasm]
Negative regulators: p-T185,Y187 MAPK1 dimer [cytosol]
Where:
  p-T185,Y187 MAPK1 dimer = complex of 2 phospho-MAPK3
  phospho-MAPK3: with O-phospho-L-threonine at 185, O4'-phospho-L-tyrosine at 187
References, PMID: 10197981, 12592392, 20694664, 16260601, 19114992, 11294908, 10934479
Leads on, in another pathway, to: TRIM33 (Ectodermin) binds SMAD heterotrimer in the nucleus (in Downregulation of SMAD2/3:SMAD4 transcriptional activity); PARP1 binds SMAD2/3:SMAD4 heterotrimer (in Downregulation of SMAD2/3:SMAD4 transcriptional activity); FOXO1,FOXO3,FOXO4 bind p-2S-SMAD2/3:SMAD4 (in FOXO-mediated transcription of cell cycle genes); SKI/SKIL binds SMAD complex, suppressing TGF-beta signaling (in Downregulation of SMAD2/3:SMAD4 transcriptional activity); Ubiquitin-dependent degradation of the SMAD complex terminates TGF-beta signaling (in Downregulation of SMAD2/3:SMAD4 transcriptional activity); TGIF recruits HDAC1 to SMAD2/3:SMAD4 heterotrimer (in Downregulation of SMAD2/3:SMAD4 transcriptional activity); SMAD2/3:SMAD4 heterotrimer binds SP1 (in SMAD2/SMAD3:SMAD4 heterotrimer regulates transcription); SMAD2/3:SMAD4 heterotrimer forms a complex with RBL1, E2F4/5 and DP1/2 (in SMAD2/SMAD3:SMAD4 heterotrimer regulates transcription); RUNX3 binds SMAD3 and SMAD4 (in RUNX3 regulates CDKN1A transcription); Phosphorylation of SMAD2 and SMAD3 linker regions by CDK8 or CDK9 (in SMAD2/SMAD3:SMAD4 heterotrimer regulates transcription); PPM1A protein phosphatase binds phosphorylated SMAD2/3 (in Downregulation of SMAD2/3:SMAD4 transcriptional activity)

Participating genes (sub-pathways included) (16): ACVR1B, ACVR1C, ACVR2A, ACVR2B, FST, FSTL3, INHA, INHBA, INHBB, LOC121108244, LOC769000, MAPK3, SMAD2, SMAD3, SMAD4, TGFBR3